2-deoxy-D-ribose 1-phosphate degradation in Rhodococcoides fascians

Class: Carbohydrate degradation. Proteins placed by automatic annotation (unreviewed entries).

Sub-pathway: D-glyceraldehyde 3-phosphate and acetaldehyde from 2-deoxy-alpha-D-ribose 1-phosphate
Step 2 of 2: deoxyribose-phosphate aldolase (EC 4.1.2.4). Genes: deoC (A3Q41_00598, A0A143QGN0)
  2-deoxy-D-ribose 5-phosphate = D-glyceraldehyde 3-phosphate + acetaldehyde [RHEA:12821]
